Pathway: Lysine biosynthesis - Pseudomonas veronii
KEGG pathway pvr00300
Organism: Pseudomonas veronii (Prokaryotes > Bacteria > other Gammaproteobacteria > Pseudomonas)
Projected from a reference pathway through KEGG orthologs, so not all of it need apply to this organism.
Class: Metabolism > Amino acid metabolism

Lysine biosynthesis, succinyl-DAP pathway, aspartate => lysine (module M00016, complete in this genome)
1. L-Aspartate => 4-Phospho-L-aspartate. ATP + L-Aspartate <=> ADP + 4-Phospho-L-aspartate (R00480, EC 2.7.2.4). Catalysed by aspartate kinase: PverR02_24180, PverR02_20540.
2. 4-Phospho-L-aspartate => L-Aspartate 4-semialdehyde. L-Aspartate 4-semialdehyde + Orthophosphate + NADP+ <=> 4-Phospho-L-aspartate + NADPH + H+ (R02291, EC 1.2.1.11). Catalysed by aspartate-semialdehyde dehydrogenase: PverR02_21530.
3. L-Aspartate 4-semialdehyde => (2S,4S)-4-Hydroxy-2,3,4,5-tetrahydrodipicolinate. L-Aspartate 4-semialdehyde + Pyruvate <=> (2S,4S)-4-Hydroxy-2,3,4,5-tetrahydrodipicolinate + H2O (R10147, EC 4.3.3.7). Catalysed by 4-hydroxy-tetrahydrodipicolinate synthase: PverR02_11085, PverR02_17020, PverR02_07525.
4. (2S,4S)-4-Hydroxy-2,3,4,5-tetrahydrodipicolinate => 2,3,4,5-Tetrahydrodipicolinate. 2,3,4,5-Tetrahydrodipicolinate + NAD+ + H2O <=> (2S,4S)-4-Hydroxy-2,3,4,5-tetrahydrodipicolinate + NADH + H+ (R04198, EC 1.17.1.8). Catalysed by 4-hydroxy-tetrahydrodipicolinate reductase: PverR02_26850. Alternatively: 2,3,4,5-Tetrahydrodipicolinate + NADP+ + H2O <=> (2S,4S)-4-Hydroxy-2,3,4,5-tetrahydrodipicolinate + NADPH + H+ (R04199, EC 1.17.1.8). Catalysed by 4-hydroxy-tetrahydrodipicolinate reductase: PverR02_26850.
5. 2,3,4,5-Tetrahydrodipicolinate => N-Succinyl-2-L-amino-6-oxoheptanedioate. Succinyl-CoA + 2,3,4,5-Tetrahydrodipicolinate + H2O <=> CoA + N-Succinyl-2-L-amino-6-oxoheptanedioate (R04365, EC 2.3.1.117). Catalysed by 2,3,4,5-tetrahydropyridine-2,6-dicarboxylate N-succinyltransferase: PverR02_06540.
6. N-Succinyl-2-L-amino-6-oxoheptanedioate <=> N-Succinyl-LL-2,6-diaminoheptanedioate. N-Succinyl-LL-2,6-diaminoheptanedioate + 2-Oxoglutarate <=> N-Succinyl-2-L-amino-6-oxoheptanedioate + L-Glutamate (R04475, EC 2.6.1.17). Catalysed by acetylornithine/N-succinyldiaminopimelate aminotransferase: PverR02_28790, PverR02_08405; N-succinyldiaminopimelate aminotransferase: PverR02_06565.
7. N-Succinyl-LL-2,6-diaminoheptanedioate => LL-2,6-Diaminoheptanedioate. N-Succinyl-LL-2,6-diaminoheptanedioate + H2O <=> Succinate + LL-2,6-Diaminoheptanedioate (R02734, EC 3.5.1.18). Catalysed by succinyl-diaminopimelate desuccinylase: PverR02_06515.
8. LL-2,6-Diaminoheptanedioate <=> meso-2,6-Diaminoheptanedioate (R02735, EC 5.1.1.7). Catalysed by diaminopimelate epimerase: PverR02_17515, PverR02_30395, PverR02_10635.
9. meso-2,6-Diaminoheptanedioate => L-Lysine. meso-2,6-Diaminoheptanedioate <=> L-Lysine + CO2 (R00451, EC 4.1.1.20). Catalysed by diaminopimelate decarboxylase: PverR02_30390.

Further reactions
  2-Oxoadipate <=> L-2-Aminoadipate. L-2-Aminoadipate + 2-Oxoglutarate <=> 2-Oxoadipate + L-Glutamate (R01939, EC 2.6.1.39). Catalysed by 2-aminoadipate transaminase: PverR02_22160.
  meso-2,6-Diaminoheptanedioate => UDP-N-acetylmuramoyl-L-alanyl-gamma-D-glutamyl-meso-2,6-diaminopimelate. ATP + UDP-N-acetylmuramoyl-L-alanyl-D-glutamate + meso-2,6-Diaminoheptanedioate <=> ADP + Orthophosphate + UDP-N-acetylmuramoyl-L-alanyl-gamma-D-glutamyl-meso-2,6-diaminopimelate (R02788, EC 6.3.2.13). Catalysed by UDP-N-acetylmuramoyl-L-alanyl-D-glutamate--2,6-diaminopimelate ligase: PverR02_04990.
  UDP-N-acetylmuramoyl-L-alanyl-gamma-D-glutamyl-meso-2,6-diaminopimelate => UDP-N-acetylmuramoyl-L-alanyl-D-glutamyl-6-carboxy-L-lysyl-D-alanyl-D-alanine. ATP + UDP-N-acetylmuramoyl-L-alanyl-gamma-D-glutamyl-meso-2,6-diaminopimelate + D-Alanyl-D-alanine <=> ADP + Orthophosphate + UDP-N-acetylmuramoyl-L-alanyl-D-glutamyl-6-carboxy-L-lysyl-D-alanyl-D-alanine (R04617, EC 6.3.2.10). Catalysed by UDP-N-acetylmuramoyl-tripeptide--D-alanyl-D-alanine ligase: PverR02_04995.
  L-Homoserine <=> L-Aspartate 4-semialdehyde. L-Homoserine + NAD+ <=> L-Aspartate 4-semialdehyde + NADH + H+ (R01773, EC 1.1.1.3). Catalysed by homoserine dehydrogenase: PverR02_25375.
  L-Homoserine <=> L-Aspartate 4-semialdehyde. L-Homoserine + NADP+ <=> L-Aspartate 4-semialdehyde + NADPH + H+ (R01775, EC 1.1.1.3). Catalysed by homoserine dehydrogenase: PverR02_25375.

Modules complete in this genome
  Lysine biosynthesis, succinyl-DAP pathway, aspartate => lysine (M00016)
